Organism: Jeotgalibaca dankookensis EX-07, genome GCF_002005405.1 (Bacilli); 6 of 12 orthologous groups of one pathway present.

- RlmH, 23S rRNA pseudoU1915 N3-methylase RlmH (COG1576; EC 2.1.1.177): BW727_RS08250 (WP_062471495.1, 159 aa)
- RlmK, 23S rRNA G2069 N7-methylase RlmK or C1962 C5-methylase RlmI (COG1092; EC 2.1.1.264): BW727_RS00220 (WP_062471410.1, 395 aa)
- RlmL, 23S rRNA G2445 N2-methylase RlmL (COG0116; EC 2.1.1.173): BW727_RS04405 (WP_149025723.1, 380 aa)
- RluA, 23S rRNA- or tRNA-specific pseudouridine synthase RluA (COG0564; EC 5.4.99.28;EC 5.4.99.29): BW727_RS02045 (WP_062471353.1, 310 aa), BW727_RS04040 (WP_062469323.1, 303 aa), BW727_RS07895 (WP_077795820.1, 295 aa), BW727_RS07985 (WP_062469559.1, 228 aa)
- MrnC, 23S rRNA maturation mini-RNase III (COG1939; EC 3.1.26.-): BW727_RS08850 (WP_227807179.1, 139 aa)
- YhaM, 23S rRNA maturation 3'-5' exoribonuclease YhaM (COG3481): BW727_RS01625 (WP_062470987.1, 321 aa)
Not found in this genome: RlmE (COG0293), RlmF (COG3129), RlmJ (COG2961), RlmM (COG2933), RlmN (COG0820), RlhA (COG0826)

Pathway or system: 23S rRNA modification.
